One subsystem of EMBL GEMs Halomonas muralis DSM 14789, a genome-scale metabolic model of Halomonas muralis DSM 14789: 10 reactions and 8 genes.
The model file names no subsystems; reactions are grouped by the subsystem or pathway that their identifiers have in BiGG, VMH, KEGG or MetaCyc, so a group may be only a fragment of its pathway.

1. Alpha amylase, EC 3.2.1.1
   Starch → Dextrin  (extracellular space)
   Genes: WP_089730859.1

2. Aldehyde dehydrogenase  propanal  NAD
   H2O + Nicotinamide adenine dinucleotide + Propanal → 2 H+ + Nicotinamide adenine dinucleotide - reduced + Propionate (n-C3:0)  (cytosol)
   Genes: WP_089725684.1

3. FORAMD, EC 3.5.1.49
   H2O + Formamide → Formate + Ammonium  (cytosol)
   Genes: WP_089726037.1

4. Galactarate dehydratase, EC 4.2.1.42
   D Galactarate → H2O + 5 Dehydro 4 deoxy D glucarate  (cytosol)
   Genes: WP_089730278.1

5. 5 dehydro 4 deoxyglucarate aldolase, EC 4.1.2.20
   5 Dehydro 4 deoxy D glucarate → Pyruvate + 2 Hydroxy 3 oxopropanoate  (cytosol)

6. 2 hydroxy 3 oxopropionate reductase  NAD, EC 1.1.1, 1.1.1.60
   (R)-Glycerate + Nicotinamide adenine dinucleotide ⇌ H+ + Nicotinamide adenine dinucleotide - reduced + 2 Hydroxy 3 oxopropanoate  (cytosol)
   Genes: WP_089724473.1

7. Glucarate dehydratase, EC 4.2.1.40
   D-Glucarate → H2O + 5 Dehydro 4 deoxy D glucarate  (cytosol)
   Genes: WP_089730279.1

8. Glyoxalate carboligase, EC 4.1.1.47
   2 Glyoxylate + H+ → CO2 + 2 Hydroxy 3 oxopropanoate  (cytosol)
   Genes: WP_089725424.1

9. Inositol catabolic reactions  lumped
   ATP + 2-Inosose → ADP + Dihydroxyacetone phosphate + 2 H+ + Malonate semialdehyde  (cytosol)

10. Maltodextrin glucosidase  dextrin
   2 H2O + Dextrin → 2 D-Glucose  (cytosol)
   Genes: WP_089726256.1

Genes: WP_089730859.1, WP_089725684.1, WP_089726037.1, WP_089730278.1, WP_089730279.1, WP_089725424.1, WP_089724473.1, WP_089726256.1

Subsystem: Carbohydrates and related molecules